Fructose and mannose metabolism in Aeromonas bestiarum
Subsystem of Aeromonas_bestiarum_S14_bc14_testmultiplegenomes (TheMEMOLab/SalmonMicrobialGenomeAtlas_SMGA), a genome-scale metabolic model of Aeromonas bestiarum. It holds 3 reactions and 3 genes.
The model file names no subsystems; reactions are grouped by the subsystem or pathway that their identifiers have in BiGG, VMH, KEGG or MetaCyc, so a group may be only a fragment of its pathway.

1. ATP D fructose 1 phosphate 6 phosphotransferase (R_rxn01492), EC 2.7.1.56
   ATP + D-Fructose 1-phosphate → H+ + ADP + D-Fructose 1,6-bisphosphate  (cytosol)
   Genes: Aeromonas_bestiarum_S14_bc14__testmultiplegenomes.RAST.CDS.2934

2. D Fructose 1 phosphate D glyceraldehyde 3 phosphate lyase (R_rxn01870), EC 4.1.2.13
   D-Fructose 1-phosphate ⇌ Dihydroxyacetone phosphate + D-Glyceraldehyde  (cytosol)
   Genes: Aeromonas_bestiarum_S14_bc14__testmultiplegenomes.RAST.CDS.1317

3. Protein Npai phosphohistidine sugar Npai phosphotransferase (R_rxn06578), EC 2.7.1.69
   L Sorbose + nprsphis ⇌ srbL1p + phis  (cytosol)
   Genes: Aeromonas_bestiarum_S14_bc14__testmultiplegenomes.RAST.CDS.2040

Genes: Aeromonas_bestiarum_S14_bc14__testmultiplegenomes.RAST.CDS.2934, Aeromonas_bestiarum_S14_bc14__testmultiplegenomes.RAST.CDS.1317, Aeromonas_bestiarum_S14_bc14__testmultiplegenomes.RAST.CDS.2040